One subsystem of Path2Models BMID000000142311, a genome-scale metabolic model of Francisella noatunensis subsp. orientalis (strain Toba 04): 17 reactions and 14 genes.
The model assigns no subsystems; reactions are grouped by the KEGG pathway of their KEGG reaction, so a group may be only a fragment of its pathway. Arrows are two-way because the pipeline did not curate directions.

1. D-fructose-1,6-bisphosphate D-glyceraldehyde-3-phosphate-lyase (glycerone-phosphate-forming), EC 4.1.2.13
   D-fructofuranose 1,6-bisphosphate(4-) <-> D-glyceraldehyde 3-phosphate + glycerone phosphate  (intracellular)
   Genes: OOM_0925
   KEGG R01068, R01070

2. D-glyceraldehyde-3-phosphate:NAD+ oxidoreductase (phosphorylating), EC 1.2.1.12, 1.2.1.13, 1.2.1.59
   H(+) + NADH(2-) + 3-phosphonato-D-glyceroyl phosphate(4-) <-> D-glyceraldehyde 3-phosphate + NAD(+) + phosphate  (intracellular)
   Genes: OOM_0922
   KEGG R01061

3. D-glyceraldehyde-3-phosphate aldose-ketose-isomerase, EC 5.3.1.1
   glycerone phosphate <-> D-glyceraldehyde 3-phosphate  (intracellular)
   Genes: OOM_0575
   KEGG R01015

4. Sedoheptulose-7-phosphate:D-glyceraldehyde-3-phosphate glycolaldehyde transferase, EC 2.2.1.1
   sedoheptulose 7-phosphate(2-) + D-glyceraldehyde 3-phosphate <-> D-xylulose 5-phosphate(2-) + D-ribose 5-phosphate  (intracellular)
   Genes: OOM_0921
   KEGG R01641

5. D-ribose-5-phosphate aldose-ketose-isomerase, EC 5.3.1.20, 5.3.1.6
   D-ribulose 5-phosphate(2-) <-> D-ribose 5-phosphate  (intracellular)
   Genes: OOM_1648
   KEGG R01056

6. D-Ribulose-5-phosphate 3-epimerase, EC 5.1.3.1
   D-xylulose 5-phosphate(2-) <-> D-ribulose 5-phosphate(2-)  (intracellular)
   Genes: OOM_1607
   KEGG R01529

7. D-Fructose 6-phosphate:D-glyceraldehyde-3-phosphate glycolaldehyde transferase, EC 2.2.1.1
   D-xylulose 5-phosphate(2-) + D-erythrose 4-phosphate(2-) <-> D-glyceraldehyde 3-phosphate + beta-D-fructofuranose 6-phosphate(2-)  (intracellular)
   Genes: OOM_0921
   KEGG R01067, R01830

8. D-glyceraldehyde-3-phosphate:NADP+ oxidoreductase (phosphorylating), EC 1.2.1.13, 1.2.1.59
   H(+) + 3-phosphonato-D-glyceroyl phosphate(4-) + NADPH <-> NADP(+) + D-glyceraldehyde 3-phosphate + phosphate  (intracellular)
   Genes: OOM_0922
   KEGG R01063

9. (S)-malate:NADP+ oxidoreductase, EC 1.1.1.299, 1.1.1.82
   H(+) + oxaloacetate + NADPH <-> NADP(+) + (S)-malate  (intracellular)
   Genes: OOM_1755
   KEGG R00343

10. (S)-malate:NAD+ oxidoreductase, EC 1.1.1.299, 1.1.1.37, 1.1.1.38
   H(+) + NADH(2-) + oxaloacetate <-> NAD(+) + (S)-malate  (intracellular)
   Genes: OOM_1755
   KEGG R00342

11. (S)-malate:NAD+ oxidoreductase (decarboxylating), EC 1.1.1.38, 1.1.1.39, 1.1.1.40, 4.1.1.3
   NAD(+) + (S)-malate <-> NADH(2-) + CO(2) + pyruvate  (intracellular)
   Genes: OOM_0429
   KEGG R00214

12. ATP:oxaloacetate carboxy-lyase (transphosphorylating;phosphoenolpyruvate-forming), EC 4.1.1.49
   CO(2) + ADP + phosphoenolpyruvate <-> ATP + oxaloacetate  (intracellular)
   Genes: OOM_1118 or OOM_0192
   KEGG R00341

13. L-Aspartate:2-oxoglutarate aminotransferase, EC 2.6.1.1
   oxaloacetate + L-glutamate <-> 2-oxoglutarate + L-aspartate(1-)  (intracellular)
   Genes: OOM_0398 or OOM_1718
   KEGG R00355

14. phosphate:oxaloacetate carboxy-lyase (adding phosphate;phosphoenolpyruvate-forming), EC 4.1.1.31
   H(+) + oxaloacetate + phosphate <-> CO(2) + H2O + phosphoenolpyruvate  (intracellular)
   Genes: OOM_0192 or OOM_1118
   KEGG R00345

15. ATP:pyruvate,phosphate phosphotransferase, EC 2.7.9.1
   pyruvate + ATP + phosphate <-> H(+) + diphosphate(3-) + AMP + phosphoenolpyruvate  (intracellular)
   Genes: OOM_0042
   KEGG R00206

16. D-Fructose-1,6-bisphosphate 1-phosphohydrolase, EC 3.1.3.11
   H2O + D-fructofuranose 1,6-bisphosphate(4-) <-> beta-D-fructofuranose 6-phosphate(2-) + phosphate  (intracellular)
   Genes: OOM_0284
   KEGG R00762, R04780

17. Sedoheptulose 1,7-bisphosphate D-glyceraldehyde-3-phosphate-lyase, EC 4.1.2.-, 4.1.2.13
   D-erythrose 4-phosphate(2-) + glycerone phosphate <-> sedoheptulose 1,7-bisphosphate(4-)  (intracellular)
   Genes: OOM_0925
   KEGG R01829

Genes: OOM_0925, OOM_0922, OOM_0575, OOM_0284, OOM_1118, OOM_0192, OOM_1755, OOM_0921, OOM_1648, OOM_1607, OOM_0398, OOM_1718, OOM_0042, OOM_0429

Subsystem: Carbon fixation in photosynthetic organisms